Ascorbate and aldarate metabolism - Molothrus aeneus (bronzed cowbird)
KEGG pathway maen00053
Organism: Molothrus aeneus (bronzed cowbird) (Eukaryotes > Animals > Birds > Passeriformes)
The steps and any description are KEGG's general ones. This genome's genes are matched to them by orthology.
Only part of this genome's gene assignments is listed here.
Class: Metabolism > Carbohydrate metabolism

Ascorbate biosynthesis, animals, glucose-1P => ascorbate (module M00129, partly present):
(1) D-Glucose 1-phosphate => UDP-glucose. Reaction R00289.
(2) UDP-glucose => UDP-glucuronate. UDP-glucose + H2O + 2 NAD+ <=> UDP-glucuronate + 2 NADH + 2 H+ (R00286, EC 1.1.1.22). Catalysed by UDPglucose 6-dehydrogenase: UGDH (136555644).
(3) UDP-glucuronate <=> beta-D-Glucuronoside. UDP-glucuronate + ROH <=> UDP + beta-D-Glucuronoside (R01383, EC 2.4.1.17). Catalysed by glucuronosyltransferase: 136555437.
(4) beta-D-Glucuronoside => D-Glucuronate. H2O + beta-D-Glucuronoside <=> D-Glucuronate + Alcohol (R01478, EC 3.2.1.31). Catalysed by beta-glucuronidase: GUSB (136565266); klotho: KL (136553403).
(5) D-Glucuronate <=> L-Gulonate. L-Gulonate + NADP+ <=> D-Glucuronate + NADPH + H+ (R01481, EC 1.1.1.2). Catalysed by alcohol dehydrogenase (NADP+): AKR1A1 (136560082).
(6) L-Gulonate <=> L-Gulono-1,4-lactone. Reaction R02933.
(7) L-Gulono-1,4-lactone => Ascorbate. Reaction R03184 then R00647 or R10053.

Further reactions:
  UDP-glucuronate => D-Glucuronate. UDP-glucuronate + H2O <=> UDP + D-Glucuronate (R08615, EC 2.4.1.17). Catalysed by glucuronosyltransferase: 136555437.
  D-Glucuronolactone <=> D-Glucarate. D-Glucuronolactone + NAD+ + 2 H2O <=> D-Glucarate + NADH + H+ (R02957, EC 1.2.1.3). Catalysed by aldehyde dehydrogenase family 9 member A1: ALDH9A1 (136559833); aldehyde dehydrogenase family 7 member A1: ALDH7A1 (136568654).
